Hexose metabolism in Pseudothermotoga thermarum DSM 5069

Class: Carbohydrate metabolism. Proteins placed by automatic annotation (unreviewed entries).

Member: aldose 1-epimerase (EC 5.1.3.3). Genes: Theth_0155 (F7YUS2)
  alpha-D-glucose = beta-D-glucose [RHEA:10264]
